Cell Envelope Biosynthesis in Alteromonas stellipolaris LMG 21861
Subsystem of EMBL GEMs Alteromonas stellipolaris LMG 21861, a genome-scale metabolic model of Alteromonas stellipolaris LMG 21861. It holds 113 reactions and 42 genes.
The model file names no subsystems; reactions are grouped by the subsystem or pathway that their identifiers have in BiGG, VMH, KEGG or MetaCyc, so a group may be only a fragment of its pathway.

1. 3-oxoacyl-[acyl-carrier-protein] reductase (n-C4:0) (3OAR40), EC 1.1.1.100
   Acetoacetyl-ACP + H+ + NADPH ⇌ (3R)-3-Hydroxyacyl-[acyl-carrier protein] + NADP+  (cytosol)
   Genes: WP_057790383.1 or AVL56_RS10835 [WP_057791601_1] or AVL56_RS06060 [WP_057792096_1] or fabG [WP_057792377_1] or WP_057793330.1

2. 3-hydroxyacyl-[acyl-carrier-protein] dehydratase (n-C4:0) (3HAD40), EC 4.2.1.58
   (3R)-3-Hydroxyacyl-[acyl-carrier protein] → But-2-enoyl-[acyl-carrier protein] + H2O  (cytosol)
   Genes: fabZ [WP_013785179_1] or fabA [WP_057791803_1]

3. Enoyl-[acyl-carrier-protein] reductase (NADPH) (n-C4:0) (EAR40y), EC 2.3.1.86
   But-2-enoyl-[acyl-carrier protein] + H+ + NADPH → Butyryl-ACP (n-C4:0ACP) + NADP+  (cytosol)

4. 3-oxoacyl-[acyl-carrier-protein] synthase (n-C6:0) (3OAS60), EC 2.3.1.86
   Butyryl-ACP (n-C4:0ACP) + H+ + Malonyl-[acyl-carrier protein] → 3-Oxohexanoyl-[acyl-carrier protein] + Acyl carrier protein + CO2  (cytosol)
   Genes: WP_057789908.1 or fabB [WP_057790960_1] or fabF [WP_057792376_1]

5. 3-oxoacyl-[acyl-carrier-protein] reductase (n-C6:0) (3OAR60), EC 2.3.1.86
   3-Oxohexanoyl-[acyl-carrier protein] + H+ + NADPH ⇌ (R)-3-Hydroxyhexanoyl-[acyl-carrier protein] + NADP+  (cytosol)
   Genes: WP_057790383.1 or AVL56_RS10835 [WP_057791601_1] or AVL56_RS06060 [WP_057792096_1] or fabG [WP_057792377_1] or WP_057793330.1

6. 3-hydroxyacyl-[acyl-carrier-protein] dehydratase (n-C6:0) (3HAD60), EC 4.2.1.59
   (R)-3-Hydroxyhexanoyl-[acyl-carrier protein] → H2O + Trans-Hex-2-enoyl-[acyl-carrier protein]  (cytosol)
   Genes: fabZ [WP_013785179_1] or fabA [WP_057791803_1]

7. Enoyl-[acyl-carrier-protein] reductase (NADH) (n-C6:0) (EAR60x), EC 2.3.1.-
   H+ + NADH + Trans-Hex-2-enoyl-[acyl-carrier protein] → Hexanoyl-ACP (n-C6:0ACP) + NAD+  (cytosol)

8. 3-oxoacyl-[acyl-carrier-protein] synthase (n-C8:0) (3OAS80), EC 2.3.1.86
   H+ + Hexanoyl-ACP (n-C6:0ACP) + Malonyl-[acyl-carrier protein] → 3-Oxooctanoyl-[acyl-carrier protein] + Acyl carrier protein + CO2  (cytosol)
   Genes: WP_057789908.1 or fabB [WP_057790960_1] or fabF [WP_057792376_1]

9. 3-oxoacyl-[acyl-carrier-protein] reductase (n-C8:0) (3OAR80), EC 2.3.1.86
   3-Oxooctanoyl-[acyl-carrier protein] + H+ + NADPH ⇌ (R)-3-Hydroxyoctanoyl-[acyl-carrier protein] + NADP+  (cytosol)
   Genes: WP_057790383.1 or AVL56_RS10835 [WP_057791601_1] or AVL56_RS06060 [WP_057792096_1] or fabG [WP_057792377_1] or WP_057793330.1

10. 3-hydroxyacyl-[acyl-carrier-protein] dehydratase (n-C8:0) (3HAD80), EC 4.2.1.59
   (R)-3-Hydroxyoctanoyl-[acyl-carrier protein] → H2O + Trans-Oct-2-enoyl-[acyl-carrier protein]  (cytosol)
   Genes: fabZ [WP_013785179_1] or fabA [WP_057791803_1]

11. Enoyl-[acyl-carrier-protein] reductase (NADPH) (n-C8:0) (EAR80y), EC 2.3.1.86
   H+ + NADPH + Trans-Oct-2-enoyl-[acyl-carrier protein] → NADP+ + Octanoyl-ACP (n-C8:0ACP)  (cytosol)

12. 3-oxoacyl-[acyl-carrier-protein] synthase (n-C10:0) (3OAS100), EC 2.3.1.86
   H+ + Malonyl-[acyl-carrier protein] + Octanoyl-ACP (n-C8:0ACP) → 3-Oxodecanoyl-[acyl-carrier protein] + Acyl carrier protein + CO2  (cytosol)
   Genes: WP_057789908.1 or fabB [WP_057790960_1] or fabF [WP_057792376_1]

13. 3-oxoacyl-[acyl-carrier-protein] reductase (n-C10:0) (3OAR100), EC 2.3.1.86
   3-Oxodecanoyl-[acyl-carrier protein] + H+ + NADPH ⇌ (R)-3-Hydroxydecanoyl-[acyl-carrier protein] + NADP+  (cytosol)
   Genes: WP_057790383.1 or AVL56_RS10835 [WP_057791601_1] or AVL56_RS06060 [WP_057792096_1] or fabG [WP_057792377_1] or WP_057793330.1

14. 3-hydroxyacyl-[acyl-carrier-protein] dehydratase (n-C10:0) (3HAD100), EC 4.2.1.59
   (R)-3-Hydroxydecanoyl-[acyl-carrier protein] → H2O + Trans-Dec-2-enoyl-[acyl-carrier protein]  (cytosol)
   Genes: fabZ [WP_013785179_1] or fabA [WP_057791803_1]

15. Trans-2-decenoyl-ACP isomerase (T2DECAI)
   Trans-Dec-2-enoyl-[acyl-carrier protein] ⇌ Cis-dec-3-enoyl-[acyl-carrier protein] (n-C10:1)  (cytosol)
   Genes: fabA [WP_057791803_1]

16. 3-oxoacyl-[acyl-carrier-protein] synthase (n-C12:1) (3OAS121), EC 2.3.1.41
   Cis-dec-3-enoyl-[acyl-carrier protein] (n-C10:1) + H+ + Malonyl-[acyl-carrier protein] → 3-oxo-cis-dodec-5-enoyl-[acyl-carrier protein] + Acyl carrier protein + CO2  (cytosol)
   Genes: WP_057789908.1 or fabB [WP_057790960_1]

17. 3-oxoacyl-[acyl-carrier-protein] reductase (n-C12:1) (3OAR121), EC 1.1.1.100
   3-oxo-cis-dodec-5-enoyl-[acyl-carrier protein] + H+ + NADPH → (R)-3-hydroxy-cis-dodec-5-enoyl-[acyl-carrier protein] + NADP+  (cytosol)
   Genes: WP_057790383.1 or AVL56_RS10835 [WP_057791601_1] or AVL56_RS06060 [WP_057792096_1] or fabG [WP_057792377_1] or WP_057793330.1

18. 3-hydroxyacyl-[acyl-carrier-protein] dehydratase (n-C12:1) (3HAD121), EC 4.2.1.61
   (R)-3-hydroxy-cis-dodec-5-enoyl-[acyl-carrier protein] → H2O + Trans-3-cis-5-dodecenoyl-[acyl-carrier protein]  (cytosol)
   Genes: fabZ [WP_013785179_1] or fabA [WP_057791803_1]

19. Enoyl-[acyl-carrier-protein] reductase (NADH) (n-C12:1) (EAR121x), EC 1.3.1.9
   H+ + NADH + Trans-3-cis-5-dodecenoyl-[acyl-carrier protein] → Cis-dodec-5-enoyl-[acyl-carrier protein] (n-C12:1) + NAD+  (cytosol)

20. 3-oxoacyl-[acyl-carrier-protein] synthase (n-C14:1) (3OAS141), EC 2.3.1.41
   Cis-dodec-5-enoyl-[acyl-carrier protein] (n-C12:1) + H+ + Malonyl-[acyl-carrier protein] → 3-oxo-cis-myristol-7-eoyl-[acyl-carrier protein] + Acyl carrier protein + CO2  (cytosol)
   Genes: WP_057789908.1 or fabB [WP_057790960_1]

21. 3-oxoacyl-[acyl-carrier-protein] reductase (n-C14:1) (3OAR141), EC 1.1.1.100
   3-oxo-cis-myristol-7-eoyl-[acyl-carrier protein] + H+ + NADPH → (R)-3-hydroxy-cis-myristol-7-eoyl-[acyl-carrier protein] + NADP+  (cytosol)
   Genes: WP_057790383.1 or AVL56_RS10835 [WP_057791601_1] or AVL56_RS06060 [WP_057792096_1] or fabG [WP_057792377_1] or WP_057793330.1

22. 3-hydroxyacyl-[acyl-carrier-protein] dehydratase (n-C14:1) (3HAD141), EC 4.2.1.61
   (R)-3-hydroxy-cis-myristol-7-eoyl-[acyl-carrier protein] → H2O + Trans-3-cis-7-myristoleoyl-[acyl-carrier protein]  (cytosol)
   Genes: fabZ [WP_013785179_1] or fabA [WP_057791803_1]

23. Enoyl-[acyl-carrier-protein] reductase (NADH) (n-C14:1) (EAR141x), EC 1.3.1.9
   H+ + NADH + Trans-3-cis-7-myristoleoyl-[acyl-carrier protein] → NAD+ + Cis-tetradec-7-enoyl-[acyl-carrier protein] (n-C14:1)  (cytosol)

24. 3-oxoacyl-[acyl-carrier-protein] synthase (n-C16:1) (3OAS161), EC 2.3.1.41
   H+ + Malonyl-[acyl-carrier protein] + Cis-tetradec-7-enoyl-[acyl-carrier protein] (n-C14:1) → 3-oxo-cis-palm-9-eoyl-[acyl-carrier protein] + Acyl carrier protein + CO2  (cytosol)
   Genes: WP_057789908.1 or fabB [WP_057790960_1]

25. 3-oxoacyl-[acyl-carrier-protein] reductase (n-C16:1) (3OAR161), EC 1.1.1.100
   3-oxo-cis-palm-9-eoyl-[acyl-carrier protein] + H+ + NADPH → (R)-3-hydroxy-cis-palm-9-eoyl-[acyl-carrier protein] + NADP+  (cytosol)
   Genes: WP_057790383.1 or AVL56_RS10835 [WP_057791601_1] or AVL56_RS06060 [WP_057792096_1] or fabG [WP_057792377_1] or WP_057793330.1

26. 3-hydroxyacyl-[acyl-carrier-protein] dehydratase (n-C16:1) (3HAD161), EC 4.2.1.61
   (R)-3-hydroxy-cis-palm-9-eoyl-[acyl-carrier protein] → H2O + Trans-3-cis-9-palmitoleoyl-[acyl-carrier protein]  (cytosol)
   Genes: fabZ [WP_013785179_1] or fabA [WP_057791803_1]

27. Enoyl-[acyl-carrier-protein] reductase (NADPH) (n-C16:1) (EAR161y), EC 1.3.1.10
   H+ + NADPH + Trans-3-cis-9-palmitoleoyl-[acyl-carrier protein] → Cis-hexadec-9-enoyl-[acyl-carrier protein] (n-C16:1) + NADP+  (cytosol)

28. 3-oxoacyl-[acyl-carrier-protein] synthase (n-C18:1) (3OAS181), EC 2.3.1.179
   H+ + Cis-hexadec-9-enoyl-[acyl-carrier protein] (n-C16:1) + Malonyl-[acyl-carrier protein] → 3-oxo-cis-vacc-11-enoyl-[acyl-carrier protein] + Acyl carrier protein + CO2  (cytosol)
   Genes: WP_057789908.1 or fabB [WP_057790960_1] or fabF [WP_057792376_1]

29. 3-oxoacyl-[acyl-carrier-protein] reductase (n-C18:1) (3OAR181), EC 1.1.1.100
   3-oxo-cis-vacc-11-enoyl-[acyl-carrier protein] + H+ + NADPH → (R)-3-hydroxy-cis-vacc-11-enoyl-[acyl-carrier protein] + NADP+  (cytosol)
   Genes: WP_057790383.1 or AVL56_RS10835 [WP_057791601_1] or AVL56_RS06060 [WP_057792096_1] or fabG [WP_057792377_1] or WP_057793330.1

30. 3-hydroxyacyl-[acyl-carrier-protein] dehydratase (n-C18:1) (3HAD181), EC 4.2.1.61
   (R)-3-hydroxy-cis-vacc-11-enoyl-[acyl-carrier protein] → H2O + Trans-3-cis-11-vacceoyl-[acyl-carrier protein]  (cytosol)
   Genes: fabZ [WP_013785179_1] or fabA [WP_057791803_1]

31. Enoyl-[acyl-carrier-protein] reductase (NADPH) (n-C18:1) (EAR181y), EC 1.3.1.10
   H+ + NADPH + Trans-3-cis-11-vacceoyl-[acyl-carrier protein] → NADP+ + Cis-octadec-11-enoyl-[acyl-carrier protein] (n-C18:1)  (cytosol)

32. Acyl-[acyl-carrier-protein] synthetase (n-C14:0) (AACPS1), EC 6.2.1.20
   Acyl carrier protein + ATP + Tetradecanoate (n-C14:0) → AMP + Myristoyl-ACP (n-C14:0ACP) + Diphosphate  (cytosol)
   Genes: AVL56_RS12945 [WP_057790808_1]

33. 3-oxoacyl-[acyl-carrier-protein] synthase (n-C16:0) (3OAS160), EC 2.3.1.86
   H+ + Malonyl-[acyl-carrier protein] + Myristoyl-ACP (n-C14:0ACP) → 3-Oxohexadecanoyl-[acyl-carrier protein] + Acyl carrier protein + CO2  (cytosol)
   Genes: WP_057789908.1 or fabB [WP_057790960_1] or fabF [WP_057792376_1]

34. 3-oxoacyl-[acyl-carrier-protein] reductase (n-C16:0) (3OAR160), EC 2.3.1.86
   3-Oxohexadecanoyl-[acyl-carrier protein] + H+ + NADPH ⇌ R-3-hydroxypalmitoyl-[acyl-carrier protein] + NADP+  (cytosol)
   Genes: WP_057790383.1 or AVL56_RS10835 [WP_057791601_1] or AVL56_RS06060 [WP_057792096_1] or fabG [WP_057792377_1] or WP_057793330.1

35. 3-hydroxyacyl-[acyl-carrier-protein] dehydratase (n-C16:0) (3HAD160), EC 4.2.1.59
   R-3-hydroxypalmitoyl-[acyl-carrier protein] → H2O + Trans-Hexadec-2-enoyl-[acyl-carrier protein]  (cytosol)
   Genes: fabZ [WP_013785179_1] or fabA [WP_057791803_1]

36. Enoyl-[acyl-carrier-protein] reductase (NADH) (n-C16:0) (EAR160x), EC 1.3.1.9
   H+ + NADH + Trans-Hexadec-2-enoyl-[acyl-carrier protein] → NAD+ + Palmitoyl-ACP (n-C16:0ACP)  (cytosol)

37. 3-oxoacyl-[acyl-carrier-protein] synthase (n-C18:0) (3OAS180), EC 2.3.1.41
   H+ + Malonyl-[acyl-carrier protein] + Palmitoyl-ACP (n-C16:0ACP) → 3-Oxooctadecanoyl-[acyl-carrier protein] + Acyl carrier protein + CO2  (cytosol)
   Genes: WP_057789908.1 or fabB [WP_057790960_1] or fabF [WP_057792376_1]

38. 3-oxoacyl-[acyl-carrier-protein] reductase (n-C18:0) (3OAR180), EC 1.1.1.100
   3-Oxooctadecanoyl-[acyl-carrier protein] + H+ + NADPH ⇌ (R)-3-Hydroxyoctadecanoyl-[acyl-carrier protein] + NADP+  (cytosol)
   Genes: WP_057790383.1 or AVL56_RS10835 [WP_057791601_1] or AVL56_RS06060 [WP_057792096_1] or fabG [WP_057792377_1] or WP_057793330.1

39. 3-hydroxyacyl-[acyl-carrier-protein] dehydratase (n-C18:0) (3HAD180), EC 4.2.1.61
   (R)-3-Hydroxyoctadecanoyl-[acyl-carrier protein] → H2O + Trans-octadec-2-enoyl-[acyl-carrier protein]  (cytosol)
   Genes: fabZ [WP_013785179_1] or fabA [WP_057791803_1]

40. Enoyl-[acyl-carrier-protein] reductase (NADH) (n-C18:0) (EAR180x), EC 1.3.1.9
   H+ + NADH + Trans-octadec-2-enoyl-[acyl-carrier protein] → NAD+ + Octadecanoyl-ACP (n-C18:0ACP)  (cytosol)

41. Acyl-[acyl-carrier-protein] synthetase  (n-C14:1) (AACPS2), EC 6.2.1.20
   Acyl carrier protein + ATP + Tetradecenoate (n-C14:1) → AMP + Diphosphate + Cis-tetradec-7-enoyl-[acyl-carrier protein] (n-C14:1)  (cytosol)
   Genes: AVL56_RS12945 [WP_057790808_1]

42. Fatty-acyl-ACP hydrolase (FA141ACPHi), EC 3.1.2.14
   H2O + Cis-tetradec-7-enoyl-[acyl-carrier protein] (n-C14:1) → Acyl carrier protein + H+ + Tetradecenoate (n-C14:1)  (cytosol)
   Genes: WP_057790983.1

43. Acyl-[acyl-carrier-protein] synthetase  (n-C16:0) (AACPS3), EC 6.2.1.20
   Acyl carrier protein + ATP + Hexadecanoate (n-C16:0) → AMP + Palmitoyl-ACP (n-C16:0ACP) + Diphosphate  (cytosol)
   Genes: AVL56_RS12945 [WP_057790808_1]

44. Fatty-acyl-ACP hydrolase (FA160ACPHi), EC 3.1.2.14
   H2O + Palmitoyl-ACP (n-C16:0ACP) → Acyl carrier protein + H+ + Hexadecanoate (n-C16:0)  (cytosol)
   Genes: WP_057790983.1

45. Acyl-[acyl-carrier-protein] synthetase  (n-C16:1) (AACPS4)
   Acyl carrier protein + ATP + Hexadecenoate (n-C16:1) → AMP + Cis-hexadec-9-enoyl-[acyl-carrier protein] (n-C16:1) + Diphosphate  (cytosol)
   Genes: AVL56_RS12945 [WP_057790808_1]

46. Fatty-acyl-ACP hydrolase (FA161ACPHi), EC 3.1.2.14
   H2O + Cis-hexadec-9-enoyl-[acyl-carrier protein] (n-C16:1) → Acyl carrier protein + H+ + Hexadecenoate (n-C16:1)  (cytosol)
   Genes: WP_057790983.1

47. Acyl-[acyl-carrier-protein] synthetase  (n-C18:1) (AACPS5)
   Acyl carrier protein + ATP + Octadecenoate (n-C18:1) → AMP + Cis-octadec-11-enoyl-[acyl-carrier protein] (n-C18:1) + Diphosphate  (cytosol)
   Genes: AVL56_RS12945 [WP_057790808_1]

48. Acyl-[acyl-carrier-protein] synthetase  (n-C18:0) (AACPS6), EC 6.2.1.20
   Acyl carrier protein + ATP + Octadecanoate (n-C18:0) → AMP + Octadecanoyl-ACP (n-C18:0ACP) + Diphosphate  (cytosol)
   Genes: AVL56_RS12945 [WP_057790808_1]

49. Acyl-[acyl-carrier-protein] synthetase  (n-C12:0) (AACPS7), EC 6.2.1.
   Acyl carrier protein + ATP + Dodecanoate (n-C12:0) → AMP + Dodecanoyl-ACP (n-C12:0ACP) + Diphosphate  (cytosol)
   Genes: AVL56_RS12945 [WP_057790808_1]

50. 3-oxoacyl-[acyl-carrier-protein] synthase (n-C14:0) (3OAS140), EC 2.3.1.86
   Dodecanoyl-ACP (n-C12:0ACP) + H+ + Malonyl-[acyl-carrier protein] → 3-Oxotetradecanoyl-[acyl-carrier protein] + Acyl carrier protein + CO2  (cytosol)
   Genes: WP_057789908.1 or fabB [WP_057790960_1] or fabF [WP_057792376_1]

51. 3-oxoacyl-[acyl-carrier-protein] reductase (n-C14:0) (3OAR140), EC 2.3.1.86
   3-Oxotetradecanoyl-[acyl-carrier protein] + H+ + NADPH ⇌ (R)-3-Hydroxytetradecanoyl-[acyl-carrier protein] + NADP+  (cytosol)
   Genes: WP_057790383.1 or AVL56_RS10835 [WP_057791601_1] or AVL56_RS06060 [WP_057792096_1] or fabG [WP_057792377_1] or WP_057793330.1

52. 3-hydroxyacyl-[acyl-carrier-protein] dehydratase (n-C14:0) (3HAD140), EC 4.2.1.59
   (R)-3-Hydroxytetradecanoyl-[acyl-carrier protein] → H2O + Trans-Tetradec-2-enoyl-[acyl-carrier protein]  (cytosol)
   Genes: fabZ [WP_013785179_1] or fabA [WP_057791803_1]

53. Enoyl-[acyl-carrier-protein] reductase (NADH) (n-C14:0) (EAR140x), EC 2.3.1.-
   H+ + NADH + Trans-Tetradec-2-enoyl-[acyl-carrier protein] → Myristoyl-ACP (n-C14:0ACP) + NAD+  (cytosol)

54. Fatty-acyl-ACP hydrolase (FA140ACPHi), EC 3.1.2.14
   H2O + Myristoyl-ACP (n-C14:0ACP) → Acyl carrier protein + H+ + Tetradecanoate (n-C14:0)  (cytosol)
   Genes: WP_057790983.1

55. Acyl-[acyl-carrier-protein] synthetase  (n-C10:0) (AACPS8), EC 6.2.1.20
   Acyl carrier protein + ATP + Decanoate (n-C10:0) → AMP + Decanoyl-ACP (n-C10:0ACP) + Diphosphate  (cytosol)
   Genes: AVL56_RS12945 [WP_057790808_1]

56. 3-oxoacyl-[acyl-carrier-protein] synthase (n-C12:0) (3OAS120), EC 2.3.1.86
   Decanoyl-ACP (n-C10:0ACP) + H+ + Malonyl-[acyl-carrier protein] → 3-Oxododecanoyl-[acyl-carrier protein] + Acyl carrier protein + CO2  (cytosol)
   Genes: WP_057789908.1 or fabB [WP_057790960_1] or fabF [WP_057792376_1]

57. 3-oxoacyl-[acyl-carrier-protein] reductase (n-C12:0) (3OAR120), EC 2.3.1.86
   3-Oxododecanoyl-[acyl-carrier protein] + H+ + NADPH ⇌ (R)-3-Hydroxydodecanoyl-[acyl-carrier protein] + NADP+  (cytosol)
   Genes: WP_057790383.1 or AVL56_RS10835 [WP_057791601_1] or AVL56_RS06060 [WP_057792096_1] or fabG [WP_057792377_1] or WP_057793330.1

58. 3-hydroxyacyl-[acyl-carrier-protein] dehydratase (n-C12:0) (3HAD120), EC 4.2.1.59
   (R)-3-Hydroxydodecanoyl-[acyl-carrier protein] → H2O + Trans-Dodec-2-enoyl-[acyl-carrier protein]  (cytosol)
   Genes: fabZ [WP_013785179_1] or fabA [WP_057791803_1]

59. Enoyl-[acyl-carrier-protein] reductase (NADPH) (n-C12:0) (EAR120y), EC 2.3.1.86
   H+ + NADPH + Trans-Dodec-2-enoyl-[acyl-carrier protein] → Dodecanoyl-ACP (n-C12:0ACP) + NADP+  (cytosol)

60. Fatty-acyl-ACP hydrolase (FA120ACPHi), EC 3.1.2.21
   Dodecanoyl-ACP (n-C12:0ACP) + H2O → Acyl carrier protein + Dodecanoate (n-C12:0) + H+  (cytosol)
   Genes: WP_057790983.1

61. Acyl-[acyl-carrier-protein] synthetase  (n-C8:0) (AACPS9), EC 6.2.1.
   Acyl carrier protein + ATP + Octanoate (n-C8:0) → AMP + Octanoyl-ACP (n-C8:0ACP) + Diphosphate  (cytosol)
   Genes: AVL56_RS12945 [WP_057790808_1]

62. Fatty-acyl-ACP hydrolase (FA80ACPHi), EC 3.1.2.21
   H2O + Octanoyl-ACP (n-C8:0ACP) → Acyl carrier protein + H+ + Octanoate (n-C8:0)  (cytosol)
   Genes: WP_057790983.1

63. Fatty-acyl-ACP hydrolase (FA100ACPHi), EC 3.1.2.21
   Decanoyl-ACP (n-C10:0ACP) + H2O → Acyl carrier protein + Decanoate (n-C10:0) + H+  (cytosol)
   Genes: WP_057790983.1

64. D-alanine-D-alanine ligase (reversible) (ALAALAr), EC 6.3.2.4
   2 D-Alanine + ATP ⇌ ADP + D-Alanyl-D-alanine + H+ + Phosphate  (cytosol)
   Genes: WP_057789954.1

65. UDP-N-acetylmuramoyl-L-alanyl-D-glutamyl-meso-2,6-diaminopimeloyl-D-alanyl-D-alanine synthetase (UGMDDS), EC 6.3.2.10
   D-Alanyl-D-alanine + ATP + UDP-N-acetylmuramoyl-L-alanyl-D-gamma-glutamyl-meso-2,6-diaminopimelate → ADP + H+ + Phosphate + UDP-N-acetylmuramoyl-L-alanyl-D-glutamyl-meso-2,6-diaminopimeloyl-D-alanyl-D-alanine  (cytosol)
   Genes: WP_057789944.1

66. Phospho-N-acetylmuramoyl-pentapeptide-transferase (meso-2,6-diaminopimelate) (PAPPT3), EC 2.7.8.13
   Undecaprenyl phosphate + UDP-N-acetylmuramoyl-L-alanyl-D-glutamyl-meso-2,6-diaminopimeloyl-D-alanyl-D-alanine → Undecaprenyl-diphospho-N-acetylmuramoyl-L-alanyl-D-glutamyl-meso-2,6-diaminopimeloyl-D-alanyl-D-alanine + UMP  (cytosol)
   Genes: mraY [WP_057789946_1]

67. UDP-N-acetylglucosamine-N-acetylmuramyl-(pentapeptide)pyrophosphoryl-undecaprenol N-acetylglucosamine transferase (UAGPT3), EC 2.4.1.227
   UDP-N-acetyl-D-glucosamine + Undecaprenyl-diphospho-N-acetylmuramoyl-L-alanyl-D-glutamyl-meso-2,6-diaminopimeloyl-D-alanyl-D-alanine → H+ + Undecaprenyl-diphospho-N-acetylmuramoyl-(N-acetylglucosamine)-L-ala-D-glu-meso-2,6-diaminopimeloyl-D-ala-D-ala + UDP  (cytosol)
   Genes: WP_057789950.1

68. Ethanolamine ammonia-lyase (ETHAAL), EC 4.3.1.7
   Ethanolamine → Acetaldehyde + Ammonium  (cytosol)

69. Fatty-acid-CoA ligase (decanoate transport via vectoral Co-A coupling) (FACOAL100t2pp)
   ATP [cytosol] + CoA [cytosol] + Decanoate (n-C10:0) [periplasm] + H+ [periplasm] → AMP [cytosol] + Decanoyl-CoA (n-C10:0CoA) [cytosol] + H+ [cytosol] + Diphosphate [cytosol]
   Genes: AVL56_RS12945 [WP_057790808_1] or WP_057790855.1 or WP_057793830.1

70. Fatty-acid-CoA thioesterase (decanoate) (FACOAE100), EC 3.1.2.2
   Decanoyl-CoA (n-C10:0CoA) + H2O → CoA + Decanoate (n-C10:0) + H+  (cytosol)
   Genes: tesB [WP_057791770_1]

71. Fatty-acid-CoA ligase (dodecanoate transport via vectoral Co-A coupling) (FACOAL120t2pp)
   ATP [cytosol] + CoA [cytosol] + Dodecanoate (n-C12:0) [periplasm] + H+ [periplasm] → AMP [cytosol] + Dodecanoyl-CoA (n-C12:0CoA) [cytosol] + H+ [cytosol] + Diphosphate [cytosol]
   Genes: AVL56_RS12945 [WP_057790808_1] or WP_057790855.1 or WP_057793830.1

72. Fatty-acid-CoA thioesterase (dodecanoate) (FACOAE120), EC 3.1.2.2
   Dodecanoyl-CoA (n-C12:0CoA) + H2O → CoA + Dodecanoate (n-C12:0) + H+  (cytosol)
   Genes: tesB [WP_057791770_1]

73. Fatty-acid-CoA ligase (tetradecanoate transport via vectoral Co-A coupling) (FACOAL140t2pp)
   ATP [cytosol] + CoA [cytosol] + H+ [periplasm] + Tetradecanoate (n-C14:0) [periplasm] → AMP [cytosol] + H+ [cytosol] + Diphosphate [cytosol] + Tetradecanoyl-CoA (n-C14:0CoA) [cytosol]
   Genes: AVL56_RS12945 [WP_057790808_1] or WP_057790855.1 or WP_057793830.1

74. Fatty-acid-CoA thioesterase (tetradecanoate) (FACOAE140), EC 3.1.2.2
   H2O + Tetradecanoyl-CoA (n-C14:0CoA) → CoA + H+ + Tetradecanoate (n-C14:0)  (cytosol)
   Genes: AVL56_RS14420 [WP_057790312_1] or tesB [WP_057791770_1]

75. Fatty-acid-CoA ligase (tetradecenoate transport via vectoral Co-A coupling) (FACOAL141t2pp)
   ATP [cytosol] + CoA [cytosol] + H+ [periplasm] + Tetradecenoate (n-C14:1) [periplasm] → AMP [cytosol] + H+ [cytosol] + Diphosphate [cytosol] + Tetradecenoyl-CoA (n-C14:1CoA) [cytosol]
   Genes: AVL56_RS12945 [WP_057790808_1] or WP_057790855.1

76. Fatty-acid-CoA thioesterase (tetradecenoate) (FACOAE141)
   H2O + Tetradecenoyl-CoA (n-C14:1CoA) → CoA + H+ + Tetradecenoate (n-C14:1)  (cytosol)
   Genes: tesB [WP_057791770_1]

77. Fatty-acid-CoA ligase (hexadecanoate transport via vectoral Co-A coupling) (FACOAL160t2pp)
   ATP [cytosol] + CoA [cytosol] + H+ [periplasm] + Hexadecanoate (n-C16:0) [periplasm] → AMP [cytosol] + H+ [cytosol] + Palmitoyl-CoA (n-C16:0CoA) [cytosol] + Diphosphate [cytosol]
   Genes: AVL56_RS12945 [WP_057790808_1] or WP_057790855.1 or WP_057793830.1

78. Fatty-acid-CoA thioesterase (hexadecanoate) (FACOAE160), EC 3.1.2.22
   H2O + Palmitoyl-CoA (n-C16:0CoA) → CoA + H+ + Hexadecanoate (n-C16:0)  (cytosol)
   Genes: AVL56_RS14420 [WP_057790312_1] or tesB [WP_057791770_1]

79. Fatty-acid-CoA ligase (hexadecenoate transport via vectoral Co-A coupling) (FACOAL161t2pp)
   ATP [cytosol] + CoA [cytosol] + H+ [periplasm] + Hexadecenoate (n-C16:1) [periplasm] → AMP [cytosol] + H+ [cytosol] + Hexadecenoyl-CoA (n-C16:1CoA) [cytosol] + Diphosphate [cytosol]
   Genes: AVL56_RS12945 [WP_057790808_1] or WP_057790855.1

80. Fatty-acid-CoA thioesterase (hexadecenoate) (FACOAE161)
   H2O + Hexadecenoyl-CoA (n-C16:1CoA) → CoA + H+ + Hexadecenoate (n-C16:1)  (cytosol)
   Genes: AVL56_RS14420 [WP_057790312_1] or tesB [WP_057791770_1]

81. Fatty-acid-CoA ligase (octadecanoate transport via vectoral Co-A coupling) (FACOAL180t2pp)
   ATP [cytosol] + CoA [cytosol] + H+ [periplasm] + Octadecanoate (n-C18:0) [periplasm] → AMP [cytosol] + H+ [cytosol] + Diphosphate [cytosol] + Stearoyl-CoA (n-C18:0CoA) [cytosol]
   Genes: AVL56_RS12945 [WP_057790808_1] or WP_057790855.1

82. Fatty-acid-CoA thioesterase (octadecanoate) (FACOAE180), EC 3.1.2.2
   H2O + Stearoyl-CoA (n-C18:0CoA) → CoA + H+ + Octadecanoate (n-C18:0)  (cytosol)
   Genes: tesB [WP_057791770_1]

83. Fatty-acid-CoA ligase (octadecenoate transport via vectoral Co-A coupling) (FACOAL181t2pp)
   ATP [cytosol] + CoA [cytosol] + H+ [periplasm] + Octadecenoate (n-C18:1) [periplasm] → AMP [cytosol] + H+ [cytosol] + Octadecenoyl-CoA (n-C18:1CoA) [cytosol] + Diphosphate [cytosol]
   Genes: AVL56_RS12945 [WP_057790808_1] or WP_057790855.1

84. Fatty-acid-CoA thioesterase (octadecenoate) (FACOAE181)
   H2O + Octadecenoyl-CoA (n-C18:1CoA) → CoA + H+ + Octadecenoate (n-C18:1)  (cytosol)
   Genes: tesB [WP_057791770_1]

85. Fatty-acid-CoA ligase (hexanoate transport via vectoral Co-A coupling) (FACOAL60t2pp)
   ATP [cytosol] + CoA [cytosol] + H+ [periplasm] + Hexanoate (n-C6:0) [periplasm] → AMP [cytosol] + H+ [cytosol] + Hexanoyl-CoA (n-C6:0CoA) [cytosol] + Diphosphate [cytosol]
   Genes: AVL56_RS12945 [WP_057790808_1] or WP_057790855.1 or WP_057793830.1

86. Fatty-acid-CoA thioesterase (hexanoate) (FACOAE60)
   H2O + Hexanoyl-CoA (n-C6:0CoA) → CoA + H+ + Hexanoate (n-C6:0)  (cytosol)
   Genes: tesB [WP_057791770_1]

87. Fatty-acid-CoA ligase (octanoate transport via vectoral Co-A coupling) (FACOAL80t2pp)
   ATP [cytosol] + CoA [cytosol] + H+ [periplasm] + Octanoate (n-C8:0) [periplasm] → AMP [cytosol] + H+ [cytosol] + Octanoyl-CoA (n-C8:0CoA) [cytosol] + Diphosphate [cytosol]
   Genes: AVL56_RS12945 [WP_057790808_1] or WP_057790855.1 or WP_057793830.1

88. Fatty-acid-CoA thioesterase (octanoate) (FACOAE80)
   H2O + Octanoyl-CoA (n-C8:0CoA) → CoA + H+ + Octanoate (n-C8:0)  (cytosol)
   Genes: tesB [WP_057791770_1]

89. Glucosamine-1-phosphate N-acetyltransferase (G1PACT), EC 2.3.1.157
   Acetyl-CoA + D-Glucosamine 1-phosphate → N-Acetyl-D-glucosamine 1-phosphate + CoA + H+  (cytosol)
   Genes: WP_057795380.1

90. UDP-N-acetylglucosamine diphosphorylase (UAGDP), EC 2.7.7.23
   N-Acetyl-D-glucosamine 1-phosphate + H+ + UTP → Diphosphate + UDP-N-acetyl-D-glucosamine  (cytosol)
   Genes: WP_057795380.1

91. UDP-N-acetylglucosamine 1-carboxyvinyltransferase (UAGCVT), EC 2.5.1.7
   Phosphoenolpyruvate + UDP-N-acetyl-D-glucosamine → Phosphate + UDP-N-acetyl-3-O-(1-carboxyvinyl)-D-glucosamine  (cytosol)
   Genes: murA [WP_057793739_1]

92. UDP-N-acetylenolpyruvoylglucosamine reductase (UAPGR), EC 1.3.1.98
   H+ + NADPH + UDP-N-acetyl-3-O-(1-carboxyvinyl)-D-glucosamine → NADP+ + UDP-N-acetylmuramate  (cytosol)

93. UDP-N-acetylmuramoyl-L-alanine synthetase (UAMAS), EC 6.3.2.8
   L-Alanine + ATP + UDP-N-acetylmuramate → ADP + H+ + Phosphate + UDP-N-acetylmuramoyl-L-alanine  (cytosol)
   Genes: murC [WP_057789952_1]

94. UDP-N-acetylmuramoyl-L-alanyl-D-glutamate synthetase (UAMAGS), EC 6.3.2.9
   ATP + D-Glutamate + UDP-N-acetylmuramoyl-L-alanine → ADP + H+ + Phosphate + UDP-N-acetylmuramoyl-L-alanyl-D-glutamate  (cytosol)
   Genes: WP_057789948.1

95. UDP-N-acetylmuramoyl-L-alanyl-D-glutamyl-meso-2,6-diaminopimelate synthetase (UAAGDS), EC 6.3.2.13
   Meso-2,6-Diaminoheptanedioate + ATP + UDP-N-acetylmuramoyl-L-alanyl-D-glutamate → ADP + H+ + Phosphate + UDP-N-acetylmuramoyl-L-alanyl-D-gamma-glutamyl-meso-2,6-diaminopimelate  (cytosol)
   Genes: WP_057789942.1

96. Glucose-1-phosphate thymidylyltransferase (G1PTT), EC 2.7.7.24
   DTTP + D-Glucose 1-phosphate + H+ → DTDPglucose + Diphosphate  (cytosol)
   Genes: rfbA [WP_057795856_1]

97. DTDPglucose 4,6-dehydratase (TDPGDH), EC 4.2.1.46
   DTDPglucose → DTDP-4-dehydro-6-deoxy-D-glucose + H2O  (cytosol)
   Genes: WP_057793484.1 or WP_057795862.1 or WP_082604922.1

98. DTDP-4-dehydrorhamnose 3,5-epimerase (TDPDRE), EC 5.1.3.13
   DTDP-4-dehydro-6-deoxy-D-glucose → DTDP-4-dehydro-6-deoxy-L-mannose  (cytosol)
   Genes: rfbC [WP_057795858_1]

99. DTDP-4-dehydrorhamnose reductase (TDPDRR), EC 1.1.1.133
   DTDP-4-dehydro-6-deoxy-L-mannose + H+ + NADPH → DTDP-L-rhamnose + NADP+  (cytosol)
   Genes: WP_057795860.1

100. UTP-glucose-1-phosphate uridylyltransferase (irreversible) (GALUi), EC 2.7.7.9
   D-Glucose 1-phosphate + H+ + UTP → Diphosphate + UDPglucose  (cytosol)
   Genes: galU [WP_013785214_1]

101. UDPglucose 6-dehydrogenase (UDPGD), EC 1.1.1.22
   H2O + 2 NAD+ + UDPglucose → 3 H+ + 2 NADH + UDP-D-glucuronate  (cytosol)
   Genes: WP_057795864.1

102. Glutamine-fructose-6-phosphate transaminase (GF6PTA), EC 2.6.1.16
   D-Fructose 6-phosphate + L-Glutamine → D-Glucosamine 6-phosphate + L-Glutamate  (cytosol)
   Genes: WP_057795382.1

103. Phosphoglucosamine mutase (PGAMT), EC 5.4.2.10
   D-Glucosamine 1-phosphate ⇌ D-Glucosamine 6-phosphate  (cytosol)
   Genes: glmM [WP_057792213_1] or pgm [WP_057792653_1]

104. Myo-inositol 1-phosphatase (MI1PP), EC 3.1.3.25
   H2O + 1D-myo-Inositol 1-phosphate → Myo-Inositol + Phosphate  (cytosol)
   Genes: suhB [WP_057790568_1]

105. Phospholipase A (phosphatidylglycerol) (PLIPA1)
   H2O + 0.02 Phosphatidylglycerol (Ecoli) → H+ + 0.36 Hexadecanoate (n-C16:0) + 0.07 Hexadecenoate (n-C16:1) + 0.5 Octadecenoate (n-C18:1) + 0.02 Tetradecanoate (n-C14:0) + 0.05 Tetradecenoate (n-C14:1) + 0.02 Acyl-glycerophosphoglycerol (E.coli)  (cytosol)
   Genes: AVL56_RS13610 [WP_057790613_1]

106. Lysophospholipase L (acyl-glycerophosphoglycerol) (LPLIPA1)
   H2O + 0.02 Acyl-glycerophosphoglycerol (E.coli) → Glycerophosphoglycerol + H+ + 0.36 Hexadecanoate (n-C16:0) + 0.07 Hexadecenoate (n-C16:1) + 0.5 Octadecenoate (n-C18:1) + 0.02 Tetradecanoate (n-C14:0) + 0.05 Tetradecenoate (n-C14:1)  (cytosol)
   Genes: WP_057794312.1

107. Phosphlipase A (phosphatidylethanolamine) (PLIPA2)
   H2O + 0.02 Phosphatidylethanolamine (ecoli) → H+ + 0.36 Hexadecanoate (n-C16:0) + 0.07 Hexadecenoate (n-C16:1) + 0.5 Octadecenoate (n-C18:1) + 0.02 Tetradecanoate (n-C14:0) + 0.05 Tetradecenoate (n-C14:1) + 0.02 Acyl-glycerophosphoethanolamine (E.coli)  (cytosol)
   Genes: AVL56_RS13610 [WP_057790613_1]

108. Lysophospholipase L (acyl-glycerophosphoethanolamine) (LPLIPA2)
   H2O + 0.02 Acyl-glycerophosphoethanolamine (E.coli) → Sn-Glycero-3-phosphoethanolamine + H+ + 0.36 Hexadecanoate (n-C16:0) + 0.07 Hexadecenoate (n-C16:1) + 0.5 Octadecenoate (n-C18:1) + 0.02 Tetradecanoate (n-C14:0) + 0.05 Tetradecenoate (n-C14:1)  (cytosol)
   Genes: WP_057794312.1

109. Undecaprenyl-diphosphatase (UDCPDP)
   H2O + Undecaprenyl diphosphate → H+ + Phosphate + Undecaprenyl phosphate  (cytosol)
   Genes: AVL56_RS03500 [WP_057793864_1]

110. Undecaprenyl phosphate 4-amino-4-deoxy L-arabinose synthase (UPLA4NT)
   Undecaprenyl phosphate + Uridine 5''-diphospho-{beta}-4-deoxy-4-amino-L-arabinose → Undecaprenyl phosphate-4-amino-4-deoxy-L-arabinose + UDP  (cytosol)
   Genes: WP_061093626.1

111. Undecaprenyl-diphosphatase (periplasm) (UDCPDPex)
   H2O + Undecaprenyl diphosphate → H+ + Phosphate + Undecaprenyl phosphate  (extracellular space)
   Genes: AVL56_RS03500 [WP_057793864_1]

112. GDP-mannose phyrophosphatase (GDPMNP), EC 3.6.1.21
   GDP-D-mannose + H2O → GMP + 2 H+ + D-Mannose 1-phosphate  (cytosol)

113. Mannose-1-phosphate guanylyltransferase (GDP) (MAN1PT2), EC 2.7.7.22
   GDP + H+ + D-Mannose 1-phosphate → GDP-D-mannose + Phosphate  (cytosol)
   Genes: WP_057795826.1